DNA replication in Basilea psittacipulmonis DSM 24701

Class: Genetic information processing. Proteins placed by automatic annotation (unreviewed entries).

Member: ribonucleoside-diphosphate reductase (EC 1.17.4.1). Genes: IX83_06585 (A0A077DIL8)
  a 2'-deoxyribonucleoside 5'-diphosphate + [thioredoxin]-disulfide + H2O = a ribonucleoside 5'-diphosphate + [thioredoxin]-dithiol [RHEA:23252]
Other members. Genes: IX83_06580 (A0A077DHI4)
